A KEGG organism pathway
Organism: Streptococcus alactolyticus (Prokaryotes > Bacteria > Bacilli > Streptococcus)
The steps and any description are KEGG's general ones. This genome's genes are matched to them by orthology.

## Reaction sequence 1
1. alpha-D-Glucose => alpha-D-Glucose 6-phosphate. ATP + alpha-D-Glucose <=> ADP + alpha-D-Glucose 6-phosphate (R01786, EC 2.7.1.2). Catalysed by glucokinase: O6R09_02470.
2. alpha-D-Glucose 6-phosphate <=> D-Fructose 6-phosphate (R13199, EC 5.3.1.9). Catalysed by glucose-6-phosphate isomerase: O6R09_08635.
3. D-Fructose 6-phosphate => D-Fructose 1,6-bisphosphate. ATP + D-Fructose 6-phosphate <=> ADP + D-Fructose 1,6-bisphosphate (R00756, EC 2.7.1.11). Catalysed by 6-phosphofructokinase 1: pfkA (O6R09_05115).
4. D-Fructose 1,6-bisphosphate <=> Glycerone phosphate + D-Glyceraldehyde 3-phosphate (R01068, EC 4.1.2.13). Catalysed by fructose-bisphosphate aldolase, class II: O6R09_01400.
5. Glycerone phosphate <=> D-Glyceraldehyde 3-phosphate. D-Glyceraldehyde 3-phosphate <=> Glycerone phosphate (R01015, EC 5.3.1.1). Catalysed by triosephosphate isomerase (TIM): tpiA (O6R09_06450).
6. D-Glyceraldehyde 3-phosphate <=> 3-Phospho-D-glyceroyl phosphate. D-Glyceraldehyde 3-phosphate + Orthophosphate + NAD+ <=> 3-Phospho-D-glyceroyl phosphate + NADH + H+ (R01061, EC 1.2.1.12). Catalysed by glyceraldehyde 3-phosphate dehydrogenase (phosphorylating): gap (O6R09_08145).
7. 3-Phospho-D-glyceroyl phosphate <=> 3-Phospho-D-glycerate. ATP + 3-Phospho-D-glycerate <=> ADP + 3-Phospho-D-glyceroyl phosphate (R01512, EC 2.7.2.3). Catalysed by phosphoglycerate kinase: O6R09_08140.
8. 3-Phospho-D-glycerate <=> 2-Phospho-D-glycerate. 2-Phospho-D-glycerate <=> 3-Phospho-D-glycerate (R01518, EC 5.4.2.11). Catalysed by 2,3-bisphosphoglycerate-dependent phosphoglycerate mutase: O6R09_02750.
9. 2-Phospho-D-glycerate <=> Phosphoenolpyruvate. 2-Phospho-D-glycerate <=> Phosphoenolpyruvate + H2O (R00658, EC 4.2.1.11). Catalysed by enolase 1/2/3: eno (O6R09_06160).
10. Phosphoenolpyruvate => Pyruvate. ATP + Pyruvate <=> ADP + Phosphoenolpyruvate (R00200, EC 2.7.1.40). Catalysed by pyruvate kinase: pyk (O6R09_05110).

## Reaction sequence 2
1. Pyruvate + Thiamin diphosphate => 2-(alpha-Hydroxyethyl)thiamine diphosphate. Pyruvate + Thiamin diphosphate <=> 2-(alpha-Hydroxyethyl)thiamine diphosphate + CO2 (R00014, EC 1.2.4.1). Catalysed by pyruvate dehydrogenase E1 component subunit alpha: O6R09_03570; pyruvate dehydrogenase E1 component subunit beta: O6R09_03575.
2. 2-(alpha-Hydroxyethyl)thiamine diphosphate + Enzyme N6-(lipoyl)lysine <=> [Dihydrolipoyllysine-residue acetyltransferase] S-acetyldihydrolipoyllysine + Thiamin diphosphate (R03270, EC 1.2.4.1). Catalysed by pyruvate dehydrogenase E1 component subunit alpha: O6R09_03570; pyruvate dehydrogenase E1 component subunit beta: O6R09_03575.
3. [Dihydrolipoyllysine-residue acetyltransferase] S-acetyldihydrolipoyllysine <=> Acetyl-CoA + Enzyme N6-(dihydrolipoyl)lysine. Acetyl-CoA + Enzyme N6-(dihydrolipoyl)lysine <=> CoA + [Dihydrolipoyllysine-residue acetyltransferase] S-acetyldihydrolipoyllysine (R02569, EC 2.3.1.12). Catalysed by pyruvate dehydrogenase E2 component (dihydrolipoyllysine-residue acetyltransferase): O6R09_03580.
  Alternative to steps 1-3: Pyruvate => Acetyl-CoA. Pyruvate + CoA + NAD+ <=> Acetyl-CoA + CO2 + NADH + H+ (R00209, EC 1.2.1.104). Catalysed by pyruvate dehydrogenase E1 component subunit alpha: O6R09_03570; pyruvate dehydrogenase E1 component subunit beta: O6R09_03575; dihydrolipoyl dehydrogenase: lpdA (O6R09_03585); pyruvate dehydrogenase E2 component (dihydrolipoyllysine-residue acetyltransferase): O6R09_03580.
4. Enzyme N6-(dihydrolipoyl)lysine <=> Enzyme N6-(lipoyl)lysine. Enzyme N6-(dihydrolipoyl)lysine + NAD+ <=> Enzyme N6-(lipoyl)lysine + NADH + H+ (R07618, EC 1.8.1.4). Catalysed by dihydrolipoyl dehydrogenase: lpdA.

## Further reactions
  Oxaloacetate => Phosphoenolpyruvate. ATP + Oxaloacetate <=> ADP + Phosphoenolpyruvate + CO2 (R00341, EC 4.1.1.49). Catalysed by phosphoenolpyruvate carboxykinase (ATP): O6R09_03025.
  alpha-D-Glucose <=> beta-D-Glucose (R01602, EC 5.1.3.3). Catalysed by aldose 1-epimerase: O6R09_08315.
  beta-D-Glucose => beta-D-Glucose 6-phosphate. ATP + beta-D-Glucose <=> ADP + beta-D-Glucose 6-phosphate (R01600, EC 2.7.1.2). Catalysed by glucokinase: O6R09_02470.
  alpha-D-Glucose 6-phosphate <=> beta-D-Glucose 6-phosphate (R02739, EC 5.3.1.9). Catalysed by glucose-6-phosphate isomerase: O6R09_08635.
  alpha-D-Glucose 6-phosphate <=> beta-D-Fructose 6-phosphate (R02740, EC 5.3.1.9). Catalysed by glucose-6-phosphate isomerase: O6R09_08635.
  D-Glyceraldehyde 3-phosphate => 3-Phospho-D-glycerate. D-Glyceraldehyde 3-phosphate + NADP+ + H2O <=> 3-Phospho-D-glycerate + NADPH + H+ (R01058, EC 1.2.1.9). Catalysed by glyceraldehyde-3-phosphate dehydrogenase (NADP+): O6R09_03020.
  (S)-Lactate <=> Pyruvate. (S)-Lactate + NAD+ <=> Pyruvate + NADH + H+ (R00703, EC 1.1.1.27). Catalysed by L-lactate dehydrogenase: O6R09_05795, O6R09_04295.
  Ethanol <=> Acetaldehyde. Ethanol + NAD+ <=> Acetaldehyde + NADH + H+ (R00754, EC 1.1.1.1). Catalysed by acetaldehyde dehydrogenase / alcohol dehydrogenase: adhE (O6R09_01000).
  D-Glucose 1-phosphate <=> alpha-D-Glucose 6-phosphate (R00959, EC 5.4.2.2). Catalysed by phosphoglucomutase: O6R09_04325.
  Salicin 6-phosphate => beta-D-Glucose 6-phosphate. Salicin 6-phosphate + H2O <=> Salicyl alcohol + beta-D-Glucose 6-phosphate (R05134, EC 3.2.1.86). Catalysed by 6-phospho-beta-glucosidase: O6R09_04070, O6R09_04265, O6R09_04685, O6R09_00805.
  Arbutin 6-phosphate => beta-D-Glucose 6-phosphate. Arbutin 6-phosphate + H2O <=> Hydroquinone + beta-D-Glucose 6-phosphate (R05133, EC 3.2.1.86). Catalysed by 6-phospho-beta-glucosidase: O6R09_04070, O6R09_04265, O6R09_04685, O6R09_00805.

The pathway described above: Glycolysis / Gluconeogenesis - Streptococcus alactolyticus
KEGG pathway sacy00010
Class: Metabolism > Carbohydrate metabolism

Glycolysis is the process of converting glucose into pyruvate and generating small amounts of ATP (energy) and NADH (reducing power). It is a central pathway that produces important precursor metabolites: six-carbon compounds of glucose-6P and fructose-6P and three-carbon compounds of glycerone-P, glyceraldehyde-3P, glycerate-3P, phosphoenolpyruvate, and pyruvate. Acetyl-CoA, another important precursor metabolite, is produced by oxidative decarboxylation of pyruvate. When the enzyme genes of this pathway are examined in completely sequenced genomes, the reaction steps of three-carbon compounds from glycerone-P to pyruvate form a conserved core module, which is found in almost all organisms and which sometimes contains operon structures in bacterial genomes. Gluconeogenesis is a synthesis pathway of glucose from noncarbohydrate precursors. It is essentially a reversal of glycolysis with minor variations of alternative paths.

## Modules complete in this genome
  Glycolysis, core module involving three-carbon compounds (M00002)
  Glycolysis (Embden-Meyerhof pathway), glucose => pyruvate (M00001)
  Pyruvate oxidation, pyruvate => acetyl-CoA (M00307)
